L-methionine biosynthesis via de novo pathway in Virgibacillus chiguensis

Class: Amino-acid biosynthesis. Proteins placed by automatic annotation (unreviewed entries).

Sub-pathway: L-homoserine from L-aspartate
Step 1 of 3: aspartate kinase (EC 2.7.2.4). Genes: SAMN05421807_101216 (A0A1M5LPZ9), SAMN05421807_10250 (A0A1M5N3G7)
  L-aspartate + ATP = 4-phospho-L-aspartate + ADP [RHEA:23776]
Step 2 of 3: aspartate-semialdehyde dehydrogenase (EC 1.2.1.11). Genes: asd (SAMN05421807_10251, A0A1M5N3J8)
  L-aspartate 4-semialdehyde + phosphate + NADP(+) = 4-phospho-L-aspartate + NADPH + H(+) [RHEA:24284]
Step 3 of 3: homoserine dehydrogenase (EC 1.1.1.3). Genes: SAMN05421807_110120 (A0A1M5UTC1)
  L-homoserine + NADP(+) = L-aspartate 4-semialdehyde + NADPH + H(+) [RHEA:15761]

Sub-pathway: O-acetyl-L-homoserine from L-homoserine
Step 1 of 1: homoserine O-acetyltransferase (EC 2.3.1.31). Genes: metAA (SAMN05421807_11226, A0A1M5VBF6)
  L-homoserine + acetyl-CoA = O-acetyl-L-homoserine + CoA [RHEA:13701]
